Mesotoga_infera (FreilichLab/Supplementary_methanogenesis): Pyruvate metabolism
Organism: Mesotoga infera
6 reactions and 5 genes.
The model file names no subsystems; reactions are grouped by the subsystem or pathway that their identifiers have in BiGG, VMH, KEGG or MetaCyc, so a group may be only a fragment of its pathway.

1. (S)-Malate:NADP+ oxidoreductase(oxaloacetate-decarboxylating), EC 1.1.1.40
   NADP + L-Malate → CO2 + Pyruvate + NADPH  (cytosol_0)
   Genes: fig_6666666_929605_peg_2652

2. ATP pyruvate phosphate phosphotransferase, EC 2.7.9.1
   H+ + ATP + Pyruvate + Phosphate ⇌ Phosphoenolpyruvate + AMP + PPi  (cytosol_0)
   Genes: fig_6666666_929605_peg_2164

3. oxaloacetate carboxy lyase pyruvate forming, EC 1.1.1.38, 1.1.1.40, 4.1.1.112
   H+ + Oxaloacetate ⇌ CO2 + Pyruvate  (cytosol_0)
   Genes: fig_6666666_929605_peg_1671

4. S lactate acetaldehyde lyase formate forming, EC 4.1.2.36
   L-Lactate ⇌ Formate + Acetaldehyde  (cytosol_0)
   Genes: fig_6666666_929605_peg_2733

5. diphosphate acetate phosphotransferase, EC 2.7.2.12
   PPi + Acetate ⇌ Acetylphosphate + Phosphate  (cytosol_0)
   Genes: fig_6666666_929605_peg_1856

6. Reaction Added from: gene association: original name:Acetyl phosphate phosphohydrolase added from:Kosmotoga_SEED_model, EC 3.6.1.7
   Acetylphosphate + H2O → 2 H+ + Phosphate + Acetate  (cytosol_0)